Urate degradation in Falsigemmobacter intermedius

Class: Purine metabolism. Proteins placed by automatic annotation (unreviewed entries).

Other members. Genes: puuE (EP867_05175, A0A3S3YGY3)
